Clusters of the STRING functional association network
Organism: Caenorhabditis elegans

Stress-activated MAPK cascade, and Regulation of stress response to copper ion: pmk-1, jnk-1, atf-7, mak-2, vhp-1, tir-1, fos-1, sek-5, jkk-1, pmk-2, pmk-3, nsy-1, mek-1, sek-1, kgb-1, skn-1, jun-1, kgb-2
Positive regulation of transcription from RNA polymerase II promoter involved in defense response to Gram-negative bacterium, and cAMP response element binding: pmk-1, atf-7, tir-1, nsy-1, sek-1, skn-1
Mitogen-activated protein (MAP) kinase, JNK, and JUN kinase kinase activity: jnk-1, vhp-1, jkk-1, mek-1, kgb-1, kgb-2
JUN kinase kinase activity, and Receptor internalization: C49C3.10, mkk-4, arr-1, M176.9, sek-6, sek-3
Regeneration: svh-1, cebp-1, ets-4, mlk-1, svh-2
Mixed, incl. NOD1/2 Signaling Pathway, and Death domain: ikb-1, tol-1, tap-1, F11E6.8, peli-1, ppm-1.A, tli-1, dep-1, trf-1, mom-4, pik-1, T22A3.6, Y105C5A.24
Death domain, and Zinc finger, TRAF-type: ikb-1, peli-1, tli-1, trf-1, pik-1
Mixed, incl. Fes/Fps/Fer, SH2 domain, and Dual specificity tyrosine-phosphorylation-regulated kinase: C36B7.1, C36B7.2, C56G2.5, trk-1, F23C8.7, F23C8.8, F57B9.8, R05H5.4, R06A10.4, T25B9.5, kin-23, Y116A8C.38
Activated PKN1 stimulates transcription of AR (androgen receptor) regulated genes KLK2 and KLK3, and Histone H4-K20 methylation: his-46, C06A5.3, set-4, met-1, his-41, set-8, his-5, his-56, his-60, chd-1, his-38, his-18, his-28, hat-1, his-1, his-67, set-1
Mixed, incl. Dual specificity tyrosine-phosphorylation-regulated kinase, and Fes/Fps/Fer, SH2 domain: C36B7.1, C36B7.2, C56G2.5, F23C8.7, F23C8.8, F57B9.8, T25B9.5
Histone H4-K20 methylation, and HDMs demethylate histones: C06A5.3, set-4, met-1, his-5, chd-1, his-38, his-18, his-28, his-1, his-67, set-1
Protein kinase C, delta/epsilon/eta/theta types, and Activation of AKT2: tpa-1, pkc-1, nipi-3, M03C11.1, T15B7.1, W04B5.5
HDMs demethylate histones: his-5, chd-1, his-38, his-18, his-28, his-1
Mixed, incl. Leucine-rich repeat, typical subtype, and Thaumatin family: mtk-1, pph-1, lrch-1, lron-15, ilkp-1, F48G7.10, F56A8.3, F57E7.1, allo-1, ikke-1, R12G8.1, sds-22, lron-9, Y52B11A.4, Y53F4B.1, Y54F10BM.13, thn-6, thn-5, Y71F9AR.4, ZK1248.13, pdhk-2, ZK546.2, ZK757.2, pdp-1
Mixed, incl. Protein kinase C mu-related, and Sigma factor PP2C-like phosphatases: mtk-1, ilkp-1, F48G7.10, allo-1, ikke-1, R12G8.1, Y52B11A.4, Y53F4B.1, Y54F10BM.13, thn-6, Y71F9AR.4, pdhk-2, pdp-1
Protein kinase C mu-related, and Calcium channel regulator activity: mtk-1, F48G7.10, R12G8.1, Y52B11A.4, Y71F9AR.4
Mixed, incl. Sigma factor PP2C-like phosphatases, and Glucose metabolism: ilkp-1, allo-1, ikke-1, Y53F4B.1, pdhk-2, pdp-1
Leucine-rich repeat, typical subtype, and Thaumatin family: pph-1, lrch-1, lron-15, F56A8.3, F57E7.1, sds-22, lron-9, thn-5, ZK1248.13, ZK546.2, ZK757.2
Mixed, incl. TP53 Regulates Transcription of Caspase Activators and Caspases, and U2A/phosphoprotein 32 family A, C-terminal: pph-1, lrch-1, lron-15, sds-22, lron-9
Mixed, incl. Myosin II complex, and Troponin complex: B0563.7, tax-6, ckk-1, orai-1, cal-1, C14B9.8, tnt-3, col-62, cal-2, mlc-1, mlc-2, C50C3.5, mlc-4, pes-7, mlc-3, unc-54, egl-2, nmy-2, F32B5.1, cal-7, tni-1, myo-6, nmy-1, tnt-2, pat-10, cnb-1, cbn-1, K03A1.4, mlc-6, cmk-1, mlc-7, unc-43, dapk-1, myo-3, cal-3, myo-1, pde-1, cal-4, tnt-4, mlc-5, myo-2, tni-3, cmd-1, mup-2, T27C10.9, tni-4, W10C8.5, lev-11, nmy-3, Y50D7A.3, stim-1, Y67D8A.2, mlck-1, unc-22, tnc-2, unc-27
Myosin II complex, and Troponin complex: tnt-3, mlc-1, mlc-2, C50C3.5, mlc-4, mlc-3, unc-54, nmy-2, tni-1, myo-6, nmy-1, tnt-2, pat-10, cbn-1, mlc-6, mlc-7, myo-3, myo-1, tnt-4, mlc-5, myo-2, tni-3, mup-2, tni-4, lev-11, unc-22, tnc-2, unc-27
Myosin II complex, and Troponin: tnt-3, mlc-1, mlc-2, mlc-4, mlc-3, unc-54, nmy-2, tni-1, myo-6, nmy-1, tnt-2, pat-10, mlc-6, mlc-7, myo-3, myo-1, tnt-4, mlc-5, myo-2, tni-3, mup-2, lev-11, unc-27
Muscle protein, and Troponin T: tnt-3, mlc-1, mlc-2, mlc-3, unc-54, tni-1, tnt-2, pat-10, mlc-7, myo-3, myo-1, tnt-4, myo-2, tni-3, mup-2, lev-11, unc-27
Muscle protein, and Troponin T: mlc-1, mlc-2, mlc-3, unc-54, tnt-2, myo-3, tnt-4, tni-3, lev-11, unc-27
Troponin, and Muscle myosin complex: mlc-2, mlc-3, tnt-2, lev-11, unc-27
Regulation of embryonic cell shape, and Myosin II complex: mlc-4, nmy-2, nmy-1, mlc-6, mlc-5
Calcium signaling pathway, and PAC motif: B0563.7, tax-6, ckk-1, orai-1, cal-1, cal-2, pes-7, egl-2, cal-7, cnb-1, K03A1.4, cmk-1, unc-43, dapk-1, cal-3, pde-1, cal-4, cmd-1, T27C10.9, stim-1, mlck-1
Calcium signaling pathway: B0563.7, tax-6, ckk-1, cal-1, cal-2, egl-2, cal-7, cnb-1, K03A1.4, cmk-1, unc-43, cal-3, pde-1, cal-4, cmd-1, mlck-1
Mixed, incl. Calcineurin complex, and Calmodulin-dependent protein kinase activity: B0563.7, tax-6, egl-2, cal-7, cnb-1, K03A1.4, cmk-1, unc-43, cal-4, cmd-1
Calcineurin complex, and EF-hand domain pair: B0563.7, tax-6, cal-7, cnb-1, K03A1.4
Mixed, incl. Actin-mediated cell contraction, and Myosin. Large ATPases.: C26C6.8, hum-10, hum-7, T09B4.4, ZC449.1
Constitutive heterochromatin assembly, and Activated PKN1 stimulates transcription of AR (androgen receptor) regulated genes KLK2 and KLK3: his-46, his-41, set-8, his-56, his-60, hat-1
Regulation of sequestering of calcium ion, and Peptidyl-aspartic acid modification: csq-1, K09A9.6, unc-68, ivns-1, jph-1
Recoverin family, and GPCR kinase: ncs-7, ncs-5, grk-1, ncs-4, ncs-3, grk-2, shl-1
M band, and Dense body: scpl-1, unc-82, unc-89, dim-1, fln-2, pxl-1, pat-4, rsu-1, unc-112, unc-15, pin-2, unc-98, unc-96, unc-97, lim-9, lim-8, uig-1, zyx-1, pkn-1, cpn-4, alp-1, pat-6, atn-1, unc-95, sorb-1, fln-1, tln-1, deb-1, frg-1
M band, and Filamin family: scpl-1, unc-82, unc-89, dim-1, fln-2, pxl-1, pat-4, unc-112, unc-15, unc-98, unc-96, lim-9, lim-8, uig-1, zyx-1, cpn-4, alp-1, pat-6, atn-1, unc-95, fln-1, tln-1, deb-1
Mixed, incl. Striated muscle myosin thick filament assembly, and Actomyosin: scpl-1, unc-82, unc-89, dim-1, unc-15, unc-98, unc-96, lim-9, lim-8, uig-1, alp-1, unc-95
Mixed, incl. Actomyosin, and MATH domain binding: scpl-1, unc-89, lim-9, lim-8, uig-1, alp-1
Cell-extracellular matrix interactions, and Dense body: pxl-1, pat-4, unc-112, pat-6, atn-1, tln-1, deb-1
Mixed, incl. Calponin repeat, and Axon guidance receptor activity: C18B2.3, unc-87, cpn-3, F40A3.6, F44B9.2, zig-12, R13H4.2, tag-18, T23E7.2, clik-1
